Lipopolysaccharide biosynthesis in Maridesulfovibrio gilichinskyi

Class: Bacterial outer membrane biogenesis. Proteins placed by automatic annotation (unreviewed entries).

Member: 3-deoxy-8-phosphooctulonate synthase (EC 2.5.1.55). Genes: kdsA (SAMN06295933_3545, A0A1X7EZQ5)
  D-arabinose 5-phosphate + phosphoenolpyruvate + H2O = 3-deoxy-alpha-D-manno-2-octulosonate-8-phosphate + phosphate [RHEA:14053]
